Prephenate biosynthesis in Fusarium zealandicum

Class: Metabolic intermediate biosynthesis. Proteins placed by automatic annotation (unreviewed entries).

Sub-pathway: prephenate from chorismate
Step 1 of 1: chorismate mutase (EC 5.4.99.5). Genes: FZEAL_6358 (A0A8H4XIY8)
  chorismate = prephenate [RHEA:13897]
